Folate biosynthesis in Blastococcus saxobsidens DD2

Genome GCF_000284015.1 (Actinomycetota); 7 of 9 orthologous groups present.

- FolE, GTP cyclohydrolase I (COG0302; EC 3.5.4.16): BLASA_RS02595 (WP_014374448.1, 205 aa)
- NIF3, GTP cyclohydrolase II (COG0327; EC 3.5.4.16): BLASA_RS08935 (WP_014375785.1, 273 aa)
- FolB, Dihydroneopterin aldolase (COG1539; EC 4.1.2.25): BLASA_RS02605 (WP_041775567.1, 125 aa)
- FolK, 7,8-dihydro-6-hydroxymethylpterin-pyrophosphokinase (COG0801; EC 2.7.6.3): BLASA_RS02610 (WP_014374451.1, 167 aa)
- FolP, Dihydropteroate synthase (COG0294; EC 2.5.1.15): BLASA_RS01195 (WP_014374163.1, 286 aa), BLASA_RS02600 (WP_014374449.1, 284 aa), BLASA_RS11690 (WP_041776422.1, 290 aa), BLASA_RS13115 (WP_014376646.1, 277 aa)
- FolC, Folylpolyglutamate synthase/Dihydrofolate synthase (COG0285; EC 6.3.2.12;EC 6.3.2.17): BLASA_RS06965 (WP_014375362.1, 451 aa)
- FolA, Dihydrofolate reductase (COG0262; EC 1.5.1.3): BLASA_RS04145 (WP_014374764.1, 179 aa), BLASA_RS05770 (WP_014375100.1, 214 aa), BLASA_RS15135 (WP_014377066.1, 207 aa), BLASA_RS15350 (WP_231839471.1, 237 aa), BLASA_RS16920 (WP_014377434.1, 177 aa)
Not found in this genome: FolE2 (COG1469), PhoA (COG1785)
